LPS core biosynthesis in Pseudoduganella namucuonensis

Class: Bacterial outer membrane biogenesis. Proteins placed by automatic annotation (unreviewed entries).

Member: lipid IVA 3-deoxy-D-manno-octulosonic acid transferase (EC 2.4.99.12). Genes: SAMN05216552_103085 (A0A1I7LJM7)
  lipid IVA (E. coli) + CMP-3-deoxy-beta-D-manno-octulosonate = alpha-Kdo-(2->6)-lipid IVA (E. coli) + CMP + H(+) [RHEA:28066]
